Organism: Cyanobacterium aponinum PCC 10605. Proteins placed by automatic annotation (unreviewed entries).

Sub-pathway: L-tryptophan from chorismate
Step 1 of 5: anthranilate synthase (EC 4.1.3.27). Genes: trpE (Cyan10605_1940, K9Z4B8)
  chorismate + L-glutamine = anthranilate + pyruvate + L-glutamate + H(+) [RHEA:21732]
Step 2 of 5: anthranilate phosphoribosyltransferase (EC 2.4.2.18). Genes: trpD (Cyan10605_1304, K9Z2P2)
  N-(5-phospho-beta-D-ribosyl)anthranilate + diphosphate = 5-phospho-alpha-D-ribose 1-diphosphate + anthranilate [RHEA:11768]
Step 3 of 5: phosphoribosylanthranilate isomerase (EC 5.3.1.24). Genes: trpF (Cyan10605_0793, K9Z146)
  N-(5-phospho-beta-D-ribosyl)anthranilate = 1-(2-carboxyphenylamino)-1-deoxy-D-ribulose 5-phosphate [RHEA:21540]
Step 4 of 5: indole-3-glycerol-phosphate synthase (EC 4.1.1.48). Genes: trpC (Cyan10605_1679, K9Z3S5)
  1-(2-carboxyphenylamino)-1-deoxy-D-ribulose 5-phosphate + H(+) = (1S,2R)-1-C-(indol-3-yl)glycerol 3-phosphate + CO2 + H2O [RHEA:23476]
Step 5 of 5: tryptophan synthase (EC 4.2.1.20). Genes: trpA (Cyan10605_2083, K9Z620), trpB (Cyan10605_2813, K9Z8G9)
  (1S,2R)-1-C-(indol-3-yl)glycerol 3-phosphate + L-serine = D-glyceraldehyde 3-phosphate + L-tryptophan + H2O [RHEA:10532]

Pathway: L-tryptophan biosynthesis (amino-acid biosynthesis) in Cyanobacterium aponinum PCC 10605.
